Gluconeogenesis in Alpinimonas psychrophila

Class: Carbohydrate biosynthesis. Proteins placed by automatic annotation (unreviewed entries).

Member: phosphoenolpyruvate carboxykinase (GTP) (EC 4.1.1.32). Genes: pckG (FB555_000154, A0A7W3JRV2)
  oxaloacetate + GTP = phosphoenolpyruvate + GDP + CO2 [RHEA:10388]
Member: fructose-bisphosphatase (EC 3.1.3.11). Genes: FB555_000188 (A0A7W3JS32)
  beta-D-fructose 1,6-bisphosphate + H2O = beta-D-fructose 6-phosphate + phosphate [RHEA:11064]
Member: pyruvate, water dikinase (EC 2.7.9.2). Genes: FB555_000910 (A0A7W3JTA1), FB555_001064 (A0A7W3JTI4)
  pyruvate + ATP + H2O = phosphoenolpyruvate + AMP + phosphate + 2 H(+) [RHEA:11364]
Member: triose-phosphate isomerase (EC 5.3.1.1). Genes: tpiA (FB555_000547, A0A7W3JSN6)
  D-glyceraldehyde 3-phosphate = dihydroxyacetone phosphate [RHEA:18585]
Member: pyruvate carboxylase (EC 6.4.1.1). Genes: FB555_000410 (A0A7W3JSB7)
  hydrogencarbonate + pyruvate + ATP = oxaloacetate + ADP + phosphate + H(+) [RHEA:20844]
